Selenocysteinyl-tRNA(Sec) biosynthesis in Bifidobacterium pseudolongum PV8-2

Class: Aminoacyl-tRNA biosynthesis. Proteins placed by automatic annotation (unreviewed entries).

Sub-pathway: L-seryl-tRNA(Sec) from L-serine and tRNA(Sec)
Step 1 of 1: serine--tRNA ligase (EC 6.1.1.11). Genes: serS (AH67_02330, A0A0A7I9J5)
  tRNA(Sec) + L-serine + ATP = L-seryl-tRNA(Sec) + AMP + diphosphate + H(+) [RHEA:42580]
  tRNA(Ser) + L-serine + ATP = L-seryl-tRNA(Ser) + AMP + diphosphate + H(+) [RHEA:12292]
